biotinidase deficiency pathway
Heterocephalus glaber, Rat Genome Database Pathway Ontology annotations

A late onset form of multiple carboxylase deficiency due to defects in the biotin recycling biotinidase enzyme.

Identifier: PW:0002254
Parent terms: is a multiple carboxylase deficiency pathway
Evidence codes: ISO sequence orthology

Genes annotated directly (3):
- Hlcs (holocarboxylase synthetase): ISO from SMPDB
- Btd (biotinidase): ISO from SMPDB
- Spcs1 (signal peptidase complex subunit 1): ISO from SMPDB
